A KEGG organism pathway
Organism: Talpa occidentalis (Iberian mole) (Eukaryotes > Animals > Mammals > Eulipotyphla)
Projected from a reference pathway through KEGG orthologs, so not all of it need apply to this organism.

## Interactions and regulation (reference wiring, genes placed by orthology)
- Key: -> activation, -| inhibition, => induced expression, =| repressed expression, --- binding, -+- dissociation, ..> indirect effect, -/- lost interaction, ... state change.
- ATP6V1A group (ATP6V1A, ATP6V1B2, ATP6V1B1, ATP6V1C1, ATP6V1C2, ATP6V1D, ATP6V1E1, ATP6V1E2, ATP6V1F, ATP6V1G1, ATP6V1G3, ATP6V1G2, ATP6V0E1, ATP6V0E2, ATP6V0A1, ATP6V0A2, ATP6V0A4, TCIRG1, ATP6V0D2, ATP6V0D1, ATP6V1H, ATP6AP1, ATP6V0C, ATP6V0B, 119247178 [ATPeV1G], 119260364 [ATPeV1G], 119253360 [ATPeV0E]) -> H+ (phosphorylation)
- ERO1A -> PDIA4
- 119236959 [GNAS]/119236970 [GNAS] -> ADCY3/ADCY9
- KCNQ1 -> Potassium cation (phosphorylation)
- KCNQ1 -> PRKACB/PRKACA; SLC12A2; ADCY3/ADCY9 (phosphorylation) via 3',5'-Cyclic AMP
- PRKACB/PRKACA -> ADCY3/ADCY9 (phosphorylation) via 3',5'-Cyclic AMP
- PRKACB/PRKACA -> CFTR (phosphorylation)
- CFTR -> Cl- (phosphorylation)
- SLC12A2 -> Potassium cation; Sodium cation; Cl- (phosphorylation)
- SLC12A2 -> PRKACB/PRKACA; ADCY3/ADCY9 (phosphorylation) via 3',5'-Cyclic AMP
- PRKCA -> PLCG1/PLCG2 (phosphorylation) via Diacylglycerol
- PRKCA -> ACTG1/ACTB (phosphorylation)

## Genes
- PLCG1 (119235450): 1-phosphatidylinositol 4,5-bisphosphate phosphodiesterase gamma-1 isoform X1 [K01116; EC 3.1.4.11]
- ATP6V1H (119241379): V-type proton ATPase subunit H isoform X1 [K02144]
- ATP6V1A (119257512): V-type proton ATPase catalytic subunit A [K02145; EC 7.1.2.2]
- ATP6V0D2 (119240096): V-type proton ATPase subunit d 2 [K02146]
- ATP6V0D1 (119248951): V-type proton ATPase subunit d 1 isoform X1 [K02146]
- ATP6V1B2 (119233689): V-type proton ATPase subunit B, brain isoform [K02147]
- ATP6V1B1 (119259051): V-type proton ATPase subunit B, kidney isoform [K02147]
- ATP6V1C1 (119238884): V-type proton ATPase subunit C 1 [K02148]
- ATP6V1C2 (119259555): V-type proton ATPase subunit C 2 isoform X3 [K02148]
- ATP6V1D (119239204): V-type proton ATPase subunit D isoform X1 [K02149]
- ATP6V1E1 (119247862): V-type proton ATPase subunit E 1 [K02150]
- ATP6V1E2 (119259340): V-type proton ATPase subunit E 2 [K02150]
- ATP6V1F (119246591): V-type proton ATPase subunit F [K02151]
- ATP6V1G1 (119231854): V-type proton ATPase subunit G 1 [K02152]
- ATP6V1G3 (119234537): V-type proton ATPase subunit G 3 [K02152]
- 119247178: V-type proton ATPase subunit G 1-like [K02152]
- ATP6V1G2 (119253233): V-type proton ATPase subunit G 2 isoform X1 [K02152]
- 119260364: V-type proton ATPase subunit G 1-like [K02152]
- ATP6V0E1 (119235218): V-type proton ATPase subunit e 1 [K02153]
- ATP6V0E2 (119248849): V-type proton ATPase subunit e 2 [K02153]
- 119253360: V-type proton ATPase subunit e 1-like [K02153]
- ATP6V0A1 (119232871): V-type proton ATPase 116 kDa subunit a 1 isoform X1 [K02154]
- ATP6V0A2 (119245062): V-type proton ATPase 116 kDa subunit a 2 isoform X2 [K02154]
- ATP6V0A4 (119247610): V-type proton ATPase 116 kDa subunit a 4 isoform X1 [K02154]
- TCIRG1 (119249892): V-type proton ATPase 116 kDa subunit a 3 [K02154]
- ATP6V0C (119240232): V-type proton ATPase 16 kDa proteolipid subunit c [K02155]
- PRKCA (119231758): protein kinase C alpha type [K02677; EC 2.7.11.13]
- ATP6V0B (119235810): V-type proton ATPase 21 kDa proteolipid subunit c'' [K03661]
- ATP6AP1 (119245789): V-type H+-transporting ATPase S1 subunit [K03662]
- PRKACB (119236720): cAMP-dependent protein kinase catalytic subunit beta isoform X2 [K04345; EC 2.7.11.11]
- PRKACA (119241031): cAMP-dependent protein kinase catalytic subunit alpha isoform X1 [K04345; EC 2.7.11.11]
- 119236959: LOW QUALITY PROTEIN: guanine nucleotide-binding protein G(s) subunit alpha isoforms XLas-like [K04632]
- 119236970: neuroendocrine secretory protein 55-like [K04632]
- KCNQ1 (119249845): potassium voltage-gated channel subfamily KQT member 1 [K04926]
- CFTR (119250439): cystic fibrosis transmembrane conductance regulator [K05031; EC 5.6.1.6]
- ACTG1 (119230923): actin, cytoplasmic 2 [K05692]
- ACTB (119241647): actin, cytoplasmic 1 [K05692]
- TJP1 (119244346): tight junction protein ZO-1 isoform X8 [K05701]
- PLCG2 (119249121): 1-phosphatidylinositol 4,5-bisphosphate phosphodiesterase gamma-2 [K05859; EC 3.1.4.11]
- TJP2 (119232851): tight junction protein 2 [K06098]
- SEC61G (119231738): protein transport protein SEC61 subunit gamma and related proteins [K07342]
- ADCY3 (119259500): adenylate cyclase type 3 [K08043; EC 4.6.1.1]
- ADCY9 (119241983): adenylate cyclase type 9 [K08049; EC 4.6.1.1]
- SEC61B (119231086): protein transport protein SEC61 subunit beta [K09481]
- 119236240: protein transport protein SEC61 subunit beta [K09481]
- PDIA4 (119248430): protein disulfide-isomerase A4 isoform X1 [K09582; EC 5.3.4.1]
- KDELR2 (119241671): ER lumen protein retaining receptor [K10949]
- KDELR3 (119247267): ER lumen protein retaining receptor [K10949]
- KDELR1 (119249509): ER lumen protein retaining receptor [K10949]
- ERO1A (119239094): ERO1-like protein alpha [K10950; EC 1.8.4.-]
- SLC12A2 (119243516): solute carrier family 12 member 2 [K10951]
- SEC61A2 (119244685): protein transport protein SEC61 subunit alpha [K10956]
- SEC61A1 (119256242): protein transport protein SEC61 subunit alpha [K10956]

This pathway is Vibrio cholerae infection - Talpa occidentalis (Iberian mole).
KEGG pathway tod05110
Class: Human Diseases > Infectious disease: bacterial
